A KEGG organism pathway
Organism: Levilactobacillus suantsaii (Prokaryotes > Bacteria > Bacilli > Levilactobacillus)
Projected from a reference pathway through KEGG orthologs, so not all of it need apply to this organism.
Only part of this genome's gene assignments is listed here.

## Reactions
  Apo-[acyl-carrier protein] => Acyl-carrier protein. CoA + Apo-[acyl-carrier protein] <=> Adenosine 3',5'-bisphosphate + Acyl-carrier protein (R01625, EC 2.7.8.7). Catalysed by holo-[acyl-carrier protein] synthase: H3M12_05730.

The pathway described above: Mycolic acid biosynthesis - Levilactobacillus suantsaii
KEGG pathway lsua00074
Class: Metabolism > Lipid metabolism

Mycolic acids are alpha-alkyl, beta-hydroxy long-chain fatty acids, which are essential components of the cell walls of mycobacteria and related bacteria such as Nocardia and Rhodococcus. The structures of mycolic acids are composed of a meromycolic chain and an alpha-branch. Functional groups and carbon chain lengths vary depending on the genus, species and strain levels of bacteria. Corynebacteria also synthesize mycolic acids, called corynomycolic acids, which are shorter and less modified than mycobacterial mycolic acids. In mycobacteria, the biosynthetic pathway starts with de novo synthesis and elongation of fatty acids by FAS I and FAS II, respectively. FAS II products undergo further elongation, desaturation and modification to produce meromycolic acids, while carboxylation of very-long-chain acyl-CoA further elongated by FAS I yields carboxyacyl-CoA (alpha-branch). Mycolic beta-ketoester formed by condensation of the activated meromycolic chain and the carboxylated acyl chain, upon reduction, leads to the mature mycolate, TMM (trehalose monomycolate). Mycolyltransferase (Ag85) then catalyzes the transfer of a mycolate from TMM to the cell wall arabinogalactan and to other TMMs to form mAGP and TDM (trehalose dimycolate), respectively.
